Organism: Setaria viridis
Source: MapMan bin assignment (PLAZA 5.0)

Genes assigned to this bin (1):
- LOC117854271 (urea-proton symporter DUR3)

MapMan bin: Solute transport > carrier-mediated transport > APC superfamily > proton:urea symporter (DUR)
Identifier: 24.2.3.7
Parent bin: Solute transport > carrier-mediated transport > APC superfamily
